L-serine biosynthesis in Candidatus Liberibacter solanacearum

Class: Amino-acid biosynthesis. Proteins placed by automatic annotation (unreviewed entries).

Sub-pathway: L-serine from 3-phospho-D-glycerate
Step 2 of 3: phosphoserine transaminase (EC 2.6.1.52). Genes: DJ66_1271 (A0A094ZZ67)
  O-phospho-L-serine + 2-oxoglutarate = 3-phosphooxypyruvate + L-glutamate [RHEA:14329]
  4-(phosphooxy)-L-threonine + 2-oxoglutarate = (R)-3-hydroxy-2-oxo-4-phosphooxybutanoate + L-glutamate [RHEA:16573]
Step 3 of 3: phosphoserine phosphatase (EC 3.1.3.3). Genes: DJ66_0271 (A0A095A0U3)
  O-phospho-D-serine + H2O = D-serine + phosphate [RHEA:24873]
  O-phospho-L-serine + H2O = L-serine + phosphate [RHEA:21208]
